# Integrin signaling - Equus asinus (ass)
KEGG pathway eai04518
Organism: Equus asinus (ass) (Eukaryotes > Animals > Mammals > Perissodactyla)
Genes are placed on KEGG's reference pathway by orthology. The organism may not use every step.

## Interactions and regulation (reference wiring, genes placed by orthology)
  LAMC3 group (LAMC3, LAMB4, LAMA2, LAMA1, LAMA3, LAMA5, LAMA4, LAMB1, LAMB2, LAMB3, LAMC1, LAMC2) activates the complex of ITGB1 + ITGA3.
  VCAM1 activates the complex of ITGA9 + ITGB1.
  FN1 activates the complex of ITGB1 + ITGA5.
  FN1 activates the complex of ITGAV + ITGB1.
  COL1A1 group (COL1A1, COL1A2, COL2A1, COL4A4, COL4A3, COL4A2, COL4A1, COL4A5, COL4A6, COL6A3, COL6A6, COL6A5, COL6A1, COL6A2, COL9A2, COL9A1, COL9A3, LOC106842755) activates the complex of ITGB1 + ITGA1.
  LAMC3 group activates the complex of ITGB1 + ITGA1.
  COL1A1 group activates the complex of ITGA2 + ITGB1.
  LAMC3 group activates the complex of ITGA2 + ITGB1.
  CHAD activates the complex of ITGA2 + ITGB1.
  RELN activates the complex of ITGB1 + ITGA3.
  THBS3 group (THBS3, THBS4, COMP, THBS2, THBS1) activates the complex of ITGB1 + ITGA3.
  LAMC3 group activates the complex of ITGB1 + ITGA6.
  SPP1 activates the complex of ITGA9 + ITGB1.
  TNC group (TNC, TNXB, TNR, TNN) activates the complex of ITGA9 + ITGB1.
  VCAM1 activates the complex of ITGB1 + ITGA4.
  ICAM4 activates the complex of ITGB1 + ITGA4.
  MADCAM1 activates the complex of ITGB1 + ITGA4.
  CDH1 activates the complex of ITGAE + ITGB7.
  ICAM1 group (ICAM1, ICAM2, ICAM3, ICAM4) activates the complex of ITGAL + 106827902 [ITGB2]/106842975 [ITGB2]/123278215 [ITGB2].
  LOC106827903/LOC106832730 activates the complex of ITGAM + 106827902 [ITGB2]/106842975 [ITGB2]/123278215 [ITGB2].
  ICAM1/ICAM4 activates the complex of ITGAM + 106827902 [ITGB2]/106842975 [ITGB2]/123278215 [ITGB2].
  FGA/FGB/FGG activates the complex of ITGAM + 106827902 [ITGB2]/106842975 [ITGB2]/123278215 [ITGB2].
  FN1 activates the complex of ITGA8 + ITGB1.
  VTN activates the complex of ITGA8 + ITGB1.
  TNC group activates the complex of ITGA8 + ITGB1.
  FBN1 activates the complex of ITGB1 + ITGA5.
  DSPP activates the complex of ITGB1 + ITGA5.
  SPP1 activates the complex of ITGB1 + ITGA5.
  THBS3 group activates the complex of ITGB1 + ITGA5.
  SPP1 activates the complex of ITGAV + ITGB1.
  VTN activates the complex of ITGAV + ITGB1.
  VTN activates the complex of ITGAV + ITGB3.
  FN1 activates the complex of ITGAV + ITGB3.
  VWF activates the complex of ITGAV + ITGB3.
  SPP1 activates the complex of ITGAV + ITGB3.
  COL1A1 group activates the complex of ITGA10 + ITGB1.
  COL1A1 group activates the complex of ITGA11 + ITGB1.
  LAMC3 group activates the complex of ITGB1 + ITGA7.
  LAMC3 group activates the complex of ITGA6 + ITGB4.
  FN1 activates the complex of ITGA4 + ITGB7.
  FN1 activates the complex of ITGB1 + ITGA4.
  SPP1 activates the complex of ITGB1 + ITGA4.
  THBS3 group activates the complex of ITGB1 + ITGA4.
  MADCAM1 activates the complex of ITGA4 + ITGB7.
  VCAM1 activates the complex of ITGA4 + ITGB7.
  LOC106827903/LOC106832730 activates the complex of LOC106831870 + 106827902 [ITGB2]/106842975 [ITGB2]/123278215 [ITGB2].
  ICAM1/ICAM4 activates the complex of LOC106831870 + 106827902 [ITGB2]/106842975 [ITGB2]/123278215 [ITGB2].
  FGA/FGB/FGG activates the complex of LOC106831870 + 106827902 [ITGB2]/106842975 [ITGB2]/123278215 [ITGB2].
  ICAM3 activates the complex of ITGAD + 106827902 [ITGB2]/106842975 [ITGB2]/123278215 [ITGB2].
  VCAM1 activates the complex of ITGAD + 106827902 [ITGB2]/106842975 [ITGB2]/123278215 [ITGB2].
  FGA/FGB/FGG activates the complex of ITGAD + 106827902 [ITGB2]/106842975 [ITGB2]/123278215 [ITGB2].
  The complex of NPNT + FREM2/FREM1 + FRAS1 activates the complex of ITGA8 + ITGB1.
  FN1 activates the complex of ITGA2B + ITGB3.
  VWF activates the complex of ITGA2B + ITGB3.
  THBS3 group activates the complex of ITGA2B + ITGB3.
  FGA/FGB/FGG activates the complex of ITGA2B + ITGB3.
  THBS3 group activates the complex of ITGAV + ITGB3.
  VTN activates the complex of ITGAV + ITGB5.
  IBSP activates the complex of ITGAV + ITGB5.
  SPP1 activates the complex of ITGAV + ITGB5.
  DMP1 activates the complex of ITGAV + ITGB3.
  FGA/FGB/FGG activates the complex of ITGAV + ITGB3.
  TGFB1 activates the complex of ITGAV + ITGB5.
  SPP1 activates the complex of ITGA4 + ITGB7.
  FN1 activates the complex of ITGAD + 106827902 [ITGB2]/106842975 [ITGB2]/123278215 [ITGB2].
  VTN activates the complex of ITGA2B + ITGB3.
  FN1 activates the complex of ITGB6 + ITGAV.
  TNC group activates the complex of ITGB6 + ITGAV.
  FN1 activates the complex of ITGB8 + ITGAV.
  DSPP activates the complex of ITGB6 + ITGAV.
  TGFB1 activates the complex of ITGB6 + ITGAV.
  TGFB1 activates the complex of ITGB8 + ITGAV.
  CHAD group (LAMC3, CHAD, COL1A1, COL1A2, COL2A1, COL4A4, COL4A3, COL4A2, COL4A1, COL4A5, COL4A6, COL6A3, COL6A6, COL6A5, COL6A1, COL6A2, COL9A2, COL9A1, COL9A3, THBS3, THBS4, COMP, THBS2, FREM2, FREM1, DMP1, DSPP, FBN1, FGA, FGB, FGG, LAMB4, FN1, NPNT, LAMA2, LAMA1, TNC, TNXB, TNR, TNN, IBSP, ICAM1, ICAM2, ICAM3, ICAM4, LAMA3, LAMA5, LAMA4, LAMB1, LAMB2, LAMB3, LAMC1, LAMC2, RELN, SPP1, TGFB1, THBS1, VCAM1, VTN, VWF, FRAS1, MADCAM1, CDH1, LOC106842755, LOC106827903, LOC106832730) activates the complex of ITGB1 group (ITGB1, ITGB3, ITGB4, ITGB5, ITGB6, ITGB7, ITGB8, 106827902 [ITGB2], 106842975 [ITGB2], 123278215 [ITGB2]) + ITGA11 group (ITGA11, ITGA6, ITGA1, ITGA2, ITGA2B, ITGA3, ITGA4, ITGA5, ITGA7, ITGA9, ITGAD, ITGAE, ITGAL, ITGAM, ITGAV, ITGA10, ITGA8, LOC106831870).
  The complex of ITGB1 group + ITGA11 group activates FLNA/FLNB, TLN2/TLN1, VCL, PXN, ACTN4/ACTN1, FERMT2/FERMT1/FERMT3, the complex of PARVA/PARVB/PARVG + LIMS1/LIMS2 + ILK, PTK2 and SRC.
  PXN activates ACTB/ACTG1/106842058 [ACTB_G1].
  VCL activates ACTB/ACTG1/106842058 [ACTB_G1].
  TLN2/TLN1 activates ACTB/ACTG1/106842058 [ACTB_G1].
  FLNA/FLNB activates ACTB/ACTG1/106842058 [ACTB_G1].
  The complex of PARVA/PARVB/PARVG + LIMS1/LIMS2 + ILK activates ACTB/ACTG1/106842058 [ACTB_G1] and ARHGEF6.
  ARHGEF6 activates RAC1/RAC2/RAC3 and CDC42.
  CDC42 indirectly activates ACTB/ACTG1/106842058 [ACTB_G1].
  RAC1/RAC2/RAC3 indirectly activates ACTB/ACTG1/106842058 [ACTB_G1].
  ACTN4/ACTN1 activates ACTB/ACTG1/106842058 [ACTB_G1].
  SRC activates PIK3R3 group (PIK3R3, PIK3R2, PIK3R1, PIK3CA, PIK3CD, PIK3CB).
  PIK3R3 group indirectly activates AKT3/AKT1/AKT2.
  AKT3/AKT1/AKT2 activates MTOR by phosphorylation.
  PTK2 activates PIK3R3 group.
  ILK inhibits GSK3B by phosphorylation.
  ILK activates AKT3/AKT1/AKT2 by phosphorylation.
  GSK3B inhibits CTNNB1 by phosphorylation.
  CTNNB1 indirectly activates CCND1/CCND2/CCND3.
  EGF group (EGF, VEGFD, VEGFC, HGF, IGF1, PDGFA, PDGFB, PGF, PDGFC, PDGFD, VEGFA, VEGFB) activates EGFR group (EGFR, ERBB2, FLT1, FLT4, IGF1R, KDR, MET, PDGFRA, PDGFRB).
  EGFR group binds NCK2.
  NCK2 binds LIMS1/LIMS2.

## Genes
  PIK3CA (106829313): phosphatidylinositol 4,5-bisphosphate 3-kinase catalytic subunit alpha isoform isoform X1 [K00922; EC 2.7.1.153]
  PIK3CD (106836695): phosphatidylinositol 4,5-bisphosphate 3-kinase catalytic subunit delta isoform isoform X1 [K00922; EC 2.7.1.153]
  PIK3CB (106838100): phosphatidylinositol 4,5-bisphosphate 3-kinase catalytic subunit beta isoform [K00922; EC 2.7.1.153]
  CTNNB1 (106828390): catenin beta-1 [K02105]
  PIK3R3 (106822593): phosphoinositide-3-kinase regulatory subunit alpha/beta/delta [K02649]
  PIK3R2 (106824993): LOW QUALITY PROTEIN: phosphatidylinositol 3-kinase regulatory subunit beta [K02649]
  PIK3R1 (106840141): phosphatidylinositol 3-kinase regulatory subunit alpha isoform X2 [K02649]
  GSK3B (106829188): glycogen synthase kinase-3 beta isoform X1 [K03083; EC 2.7.11.26]
  VWF (106831485): LOW QUALITY PROTEIN: von Willebrand factor [K03900]
  FGA (106832947): LOW QUALITY PROTEIN: fibrinogen alpha chain [K03903]
  FGB (106832939): fibrinogen beta chain [K03904]
  FGG (106832951): fibrinogen gamma chain [K03905]
  LOC106827903 (106827903): complement C3-like [K03990]
  LOC106832730 (106832730): complement C3 [K03990]
  EGF (106829795): LOW QUALITY PROTEIN: pro-epidermal growth factor [K04357]
  PDGFA (106834748): platelet-derived growth factor subunit A isoform X3 [K04359]
  EGFR (106824133): epidermal growth factor receptor isoform X1 [K04361; EC 2.7.10.1]
  PDGFRA (106839051): platelet-derived growth factor receptor alpha isoform X2 [K04363; EC 2.7.10.1]
  RAC1 (106840518): ras-related C3 botulinum toxin substrate 1 isoform X1 [K04392]
  CDC42 (106840004): cell division control protein 42 homolog isoform X1 [K04393]
  FLNA (106825616): filamin-A isoform X1 [K04437]
  AKT3 (106835457): RAC-gamma serine/threonine-protein kinase isoform X1 [K04456; EC 2.7.11.1]
  AKT1 (106839597): RAC-alpha serine/threonine-protein kinase [K04456; EC 2.7.11.1]
  AKT2 (106843289): RAC-beta serine/threonine-protein kinase [K04456; EC 2.7.11.1]
  CCND1 (106844248): G1/S-specific cyclin-D1 [K04503]
  THBS3 (106828497): thrombospondin-3 isoform X1 [K04659]
  THBS4 (106841151): thrombospondin-4 [K04659]
  COMP (106846480): LOW QUALITY PROTEIN: cartilage oligomeric matrix protein [K04659]
  THBS2 (106846766): thrombospondin-2 isoform X1 [K04659]
  ERBB2 (106826341): receptor tyrosine-protein kinase erbB-2 [K05083; EC 2.7.10.1]
  IGF1R (106836604): insulin-like growth factor 1 receptor [K05087; EC 2.7.10.1]
  PDGFRB (106838493): platelet-derived growth factor receptor beta isoform X1 [K05089; EC 2.7.10.1]
  FLT1 (106832910): vascular endothelial growth factor receptor 1 isoform X1 [K05096; EC 2.7.10.1]
  FLT4 (106843734): vascular endothelial growth factor receptor 3 isoform X1 [K05097; EC 2.7.10.1]
  KDR (106836923): LOW QUALITY PROTEIN: vascular endothelial growth factor receptor 2 [K05098; EC 2.7.10.1]
  MET (106829287): hepatocyte growth factor receptor [K05099; EC 2.7.10.1]
  VEGFA (106828747): vascular endothelial growth factor A isoform X1 [K05448]
  VEGFD (106841578): vascular endothelial growth factor D isoform X1 [K05449]
  VEGFC (106843564): vascular endothelial growth factor C [K05449]
  PDGFC (106833032): platelet-derived growth factor C isoform X2 [K05450]
  PDGFD (106843123): platelet-derived growth factor D isoform X1 [K05450]
  IGF1 (106827264): insulin-like growth factor I isoform X1 [K05459]
  HGF (106840178): hepatocyte growth factor isoform X1 [K05460]
  LAMC1 (106837014): laminin subunit gamma-1 [K05635]
  LAMB1 (106825193): laminin subunit beta-1 isoform X1 [K05636]
  LAMA2 (106835371): laminin subunit alpha-2 isoform X1 [K05637]
  LAMA1 (106838023): laminin subunit alpha-1 isoform X2 [K05637]
  CDH1 (106822455): cadherin-1 [K05689]
  ACTB (106827323): actin, cytoplasmic 1 [K05692]
  106842058: actin, cytoplasmic 2-like [K05692]
  ACTG1 (106845778): actin, cytoplasmic 2 [K05692]
  ACTN4 (106836069): alpha-actinin-4 isoform X1 [K05699]
  ACTN1 (106843321): alpha-actinin-1 isoform X1 [K05699]
  VCL (106843547): vinculin isoform X1 [K05700]
  SRC (106835088): proto-oncogene tyrosine-protein kinase Src [K05704; EC 2.7.10.2]
  FN1 (106832715): LOW QUALITY PROTEIN: fibronectin [K05717]
  ITGAL (106831918): integrin alpha-L isoform X1 [K05718]
  ITGB1 (106836617): integrin beta-1 isoform X1 [K05719]
  PTK2 (106846305): focal adhesion kinase 1 isoform X1 [K05725; EC 2.7.10.2]
  ARHGEF6 (106825787): rho guanine nucleotide exchange factor 6 isoform X2 [K05729]
  PXN (106844784): paxillin isoform X1 [K05760]
  COL1A1 (106826321): collagen alpha-1(I) chain precursor [K06236]
  COL1A2 (106838933): collagen alpha-2(I) chain precursor [K06236]
  COL4A4 (106827857): collagen alpha-4(IV) chain isoform X1 [K06237]
  COL4A3 (106827859): LOW QUALITY PROTEIN: collagen alpha-3(IV) chain [K06237]
  COL4A2 (106838202): collagen alpha-2(IV) chain [K06237]
  COL4A1 (106838209): collagen alpha-1(IV) chain [K06237]
  COL4A5 (106839712): collagen alpha-5(IV) chain isoform X5 [K06237]
  COL4A6 (106839714): collagen alpha-6(IV) chain [K06237]
  COL6A3 (106832180): collagen alpha-3(VI) chain isoform X1 [K06238]
  COL6A6 (106842751): collagen alpha-6(VI) chain [K06238]
  COL6A5 (106842753): collagen alpha-5(VI) chain isoform X1 [K06238]
  LOC106842755 (106842755): collagen alpha-4(VI) chain-like isoform X1 [K06238]
  COL6A1 (106842982): collagen alpha-1(VI) chain [K06238]
  COL6A2 (106842984): collagen alpha-2(VI) chain [K06238]
  LAMA3 (106822923): laminin subunit alpha-3 isoform X1 [K06240]
  LAMA5 (106836404): laminin subunit alpha-5 isoform X1 [K06240]
  LAMA4 (106847044): laminin subunit alpha-4 isoform X1 [K06241]
  LAMB2 (106830680): laminin subunit beta-2 isoform X1 [K06243]
  LAMB3 (106827171): laminin subunit beta-3 isoform X2 [K06244]
  LAMB4 (106825243): laminin subunit beta-4 [K06245]
  LAMC2 (106836991): LOW QUALITY PROTEIN: laminin subunit gamma-2 [K06246]
  LAMC3 (106845299): LOW QUALITY PROTEIN: laminin subunit gamma-3 [K06247]
  CHAD (106826351): chondroadherin [K06248]
  RELN (106825228): LOW QUALITY PROTEIN: reelin [K06249; EC 3.4.21.-]
  SPP1 (106831951): osteopontin [K06250]
  VTN (106844588): vitronectin [K06251]
  TNC (106824209): LOW QUALITY PROTEIN: tenascin [K06252]
  TNXB (106831007): tenascin-X isoform X1 [K06252]
  TNR (106833952): tenascin-R isoform X1 [K06252]
  TNN (106833955): tenascin-N isoform X2 [K06252]
  IBSP (106831950): integrin binding sialoprotein [K06253]
  TLN2 (106837404): LOW QUALITY PROTEIN: talin-2 [K06271]
  TLN1 (106846978): talin-1 isoform X1 [K06271]
  ILK (106838181): integrin-linked protein kinase isoform X1 [K06272; EC 2.7.11.1]
  PARVA (106833089): alpha-parvin [K06275]
  PARVB (106845953): beta-parvin [K06275]
  PARVG (106845955): gamma-parvin isoform X6 [K06275]
  ITGAM (106831877): LOW QUALITY PROTEIN: integrin alpha-M [K06461]
  LOC106831870 (106831870): integrin alpha-X [K06462]
  106827902: LOW QUALITY PROTEIN: integrin beta-2-like [K06464]
  106842975: integrin beta-2 [K06464]
  123278215: integrin beta-2-like isoform X1 [K06464]
  ITGA2B (106836459): integrin alpha-IIb isoform X1 [K06476]
  ITGA1 (106843329): integrin alpha-1 [K06480]
  ITGA2 (106843345): integrin alpha-2 [K06481]
  ITGA3 (106826435): LOW QUALITY PROTEIN: integrin alpha-3 [K06482]
  ITGA4 (106826601): integrin alpha-4 [K06483]
  ITGA5 (106828260): integrin alpha-5 [K06484]
  ITGA6 (106834716): integrin alpha-6 isoform X1 [K06485]
  ICAM3 (106841515): LOW QUALITY PROTEIN: intercellular adhesion molecule 3 [K06486]
  ITGAV (106827445): integrin alpha-V [K06487]
  ICAM1 (106841519): intercellular adhesion molecule 1 [K06490]
  ITGB3 (106843793): integrin beta-3 [K06493]
  ICAM2 (106835538): intercellular adhesion molecule 2 isoform X1 [K06523]
  ITGAE (106825717): integrin alpha-E isoform X1 [K06524]
  ITGB4 (106830304): integrin beta-4 isoform X1 [K06525]
  VCAM1 (106837775): vascular cell adhesion protein 1 isoform X1 [K06527]
  ICAM4 (106841518): intercellular adhesion molecule 4 [K06581]
  ITGA7 (106841313): integrin alpha-7 isoform X1 [K06583]
  ITGA8 (106840465): integrin alpha-8 isoform X1 [K06584]
  ITGA9 (106834287): integrin alpha-9 isoform X1 [K06585]
  ITGA10 (106847657): integrin alpha-10 isoform X1 [K06586]
  ITGA11 (106835653): LOW QUALITY PROTEIN: integrin alpha-11 [K06587]
  ITGB5 (106847529): integrin beta-5 [K06588]
  ITGB6 (106843040): integrin beta-6 isoform X1 [K06589]
  ITGB7 (106835324): integrin beta-7 isoform X1 [K06590]
  ITGB8 (106824352): integrin beta-8 [K06591]
  ITGAD (106831874): integrin alpha-D-like isoform X1 [K06594]
  MADCAM1 (106834260): mucosal vascular addressin cell adhesion molecule 1 [K06779]
  NPNT (106829825): nephronectin [K06824]
  FBN1 (106838658): fibrillin 1 [K06825]
  MTOR (106836676): serine/threonine-protein kinase mTOR isoform X3 [K07203; EC 2.7.11.1]
  RAC2 (106837585): ras-related C3 botulinum toxin substrate 2 isoform X1 [K07860]
  RAC3 (106846070): ras-related C3 botulinum toxin substrate 3 isoform X1 [K07861]
  COL9A2 (106823110): collagen alpha-2(IX) chain [K08131]
  COL9A1 (106831831): collagen alpha-1(IX) chain isoform X2 [K08131]
  COL9A3 (106836329): collagen alpha-3(IX) chain isoform X1 [K08131]
  CCND2 (106831500): G1/S-specific cyclin-D2 [K10151]
  CCND3 (106824516): G1/S-specific cyclin-D3 isoform X1 [K10152]
  TGFB1 (106843812): transforming growth factor beta-1 proprotein isoform X1 [K13375]
  THBS1 (106835162): thrombospondin-1 [K16857]
  VEGFB (106833635): vascular endothelial growth factor B isoform X1 [K16858]
  PGF (106827733): placenta growth factor isoform X1 [K16859]
  FERMT1 (106823184): kindlin 1 [K17082]
  FERMT2 (106826765): kindlin 2 [K17083]
  FERMT3 (106833631): fermitin family homolog 3 [K17084]
  PDGFB (106836855): platelet-derived growth factor subunit B isoform X1 [K17386]
  COL2A1 (106836837): collagen alpha-1(II) chain [K19719]
  NCK2 (106832694): cytoplasmic protein NCK2 [K19862]
  DMP1 (106831949): dentin matrix acidic phosphoprotein 1 [K23328]
  LIMS1 (106823944): LIM and senescent cell antigen-like-containing domain protein 1/2 [K23354]
  LIMS2 (106828960): LIM and senescent cell antigen-like-containing domain protein 1/2 [K23354]
  FRAS1 (106846331): extracelluar matrix protein FRAS1 [K23379]
  FREM2 (106824230): FRAS1-related extracelluar matrix protein 1/2 [K23380]
  FREM1 (106832662): FRAS1-related extracelluar matrix protein 1/2 [K23380]
  DSPP (106831937): dentin sialophosphoprotein [K23573]
  FLNB (106848649): filamin-B isoform X1 [K27392]
